A KEGG organism pathway
Organism: Aliivibrio salmonicida (Prokaryotes > Bacteria > other Gammaproteobacteria > Aliivibrio)
Projected from a reference pathway through KEGG orthologs, so not all of it need apply to this organism.

## Genes
  VSAL_I3160s: Bacterial signal recognition particle RNA [K01983]
  VSAL_I2637: preprotein translocase SecA subunit [K03070; EC 7.4.2.8]
  secB (VSAL_I2802): protein-export protein SecB [K03071]
  secD (VSAL_I2433): preprotein translocase subunit SecD [K03072]
  secE (VSAL_I2872): preprotein translocase sece subunit [K03073]
  secF (VSAL_I2432): preprotein translocase subunit SecF [K03074]
  secG (VSAL_I0595): protein-export membrane protein SecG (preprotein translocase band subunit) [K03075]
  secY (VSAL_I0340): preprotein translocase SecY subunit [K03076]
  lepB (VSAL_I2526): signal peptidase I (leader peptidase I) [K03100; EC 3.4.21.89]
  lspA (VSAL_I0581): lipoprotein signal peptidase [K03101; EC 3.4.23.36]
  ffh (VSAL_I0648): signal recognition particle protein [K03106; EC 3.6.5.4]
  ftsY (VSAL_I2903): cell division protein FtsY [K03110]
  tatA (VSAL_I2999): sec-independent protein translocase protein TatA [K03116]
  tatB (VSAL_I3000): sec-independent protein translocase protein TatB [K03117]
  tatC (VSAL_I3001): sec-independent protein translocase protein TatC [K03118]
  VSAL_I2434: putative membrane subunit of preprotein translocase [K03210]
  oxaA (VSAL_I0003): inner membrane protein [K03217]

This pathway is Protein export - Aliivibrio salmonicida.
KEGG pathway vsa03060
Class: Genetic Information Processing > Folding, sorting and degradation

The protein export is the active transport of proteins from the cytoplasm to the exterior of the cell, or to the periplasmic compartment in Gram-negative bacteria. The sec dependent pathway is the general protein export system that transports newly synthesized proteins into or across the cell membrane. The translocation channel is formed from a conserved trimeric membrane protein complex, called the Sec61/SecY complex. The twin-arginine translocation (Tat) pathway is another protein transport system that transports folded proteins in bacteria, archaea, and chloroplasts. Many Tat systems comprise three functionally different membrane proteins, TatA, TatB, and TatC, but TatA and TatE seem to have overlapping functions, with TatA having by far the more important role.
